One subsystem of Path2Models BMID000000141841, a genome-scale metabolic model of Burkholderia thailandensis (strain E264 / ATCC 700388 / DSM 13276 / CIP 106301): 4 reactions and 3 genes.
The model assigns no subsystems; reactions are grouped by the KEGG pathway of their KEGG reaction, so a group may be only a fragment of its pathway. Arrows are two-way because the pipeline did not curate directions.

1. protein N6-(octanoyl)lysine:sulfur sulfurtransferase, EC 2.8.1.8
   2 5'-deoxyadenosine + 2 L-methionine zwitterion + a [lipoyl-carrier protein] N6-lipoyl-L-lysine ⇌ 2 S-adenosyl-L-methionine + Protein N6-(octanoyl)lysine + 2 a sulfur acceptor  (intracellular)
   Genes: lipA [BTH_I0386] or BTH_RS35305 [BTH_I2210]

2. octanoyl-[acp]:protein N6-octanoyltransferase, EC 2.3.1.181
   apoprotein + octanoyl-[acyl-carrier protein] ⇌ Protein N6-(octanoyl)lysine + holo-[acyl-carrier protein]  (intracellular)
   Genes: lipB [BTH_I0385]

3. lipoyl-[acp]:protein N6-lipoyltransferase, EC 2.3.1.181
   holo-[acyl-carrier protein] + a [lipoyl-carrier protein] N6-lipoyl-L-lysine ⇌ Lipoyl-[acp] + apoprotein  (intracellular)
   Genes: lipB [BTH_I0385]

4. octanoyl-[acp]:sulfur sulfurtransferase, EC 2.8.1.8
   2 5'-deoxyadenosine + 2 L-methionine zwitterion + Lipoyl-[acp] ⇌ 2 S-adenosyl-L-methionine + 2 a sulfur acceptor + octanoyl-[acyl-carrier protein]  (intracellular)
   Genes: lipA [BTH_I0386] or BTH_RS35305 [BTH_I2210]

Subsystem: Lipoic acid metabolism